Organism: Rattus norvegicus (translated from human by orthology)
Evidence: text mining, prediction, high-throughput screens or automatic expansion of pathway diagrams; not curated as such by hand

Text-mined or predicted regulation:
Transcription factors without a cited paper, each regulates transcription of [this gene product]: A0A8I5ZMQ8, A6JL60, Sp2 [ENCODE-proximal]; Egr1 [PAZAR, DoRothEA confidence D]; Elk1 [HOCOMOCO, JASPAR, ReMap, DoRothEA confidence C]

Target: Rhot2
Identifier: Q7TSA0
Protein name: Mitochondrial Rho GTPase 2